MapMan bin: Protein homeostasis > autophagy > initiation complex > multifunctional scaffold component ATG11
Species: Lotus japonicus
Database: MapMan bin assignment (MapMan store resource 543)
Identifier: 19.3.1.3
Parent bin: Protein homeostasis > autophagy > initiation complex

Genes assigned to this bin (1):
- lotjagi4g1v0290300
